Cyanoamino acid metabolism - Myroides sp. A21
KEGG pathway myr00460
Organism: Myroides sp. A21 (Prokaryotes > Bacteria > Bacteroidota > Myroides)
Projected from a reference pathway through KEGG orthologs, so not all of it need apply to this organism.
Class: Metabolism > Metabolism of other amino acids

Reactions:
* L-Aspartate => L-Asparagine. ATP + L-Aspartate + Ammonia <=> AMP + Diphosphate + L-Asparagine (R00483, EC 6.3.1.1). Catalysed by aspartate--ammonia ligase: asnA (MYRA21_1219).
* L-Asparagine => L-Aspartate. L-Asparagine + H2O <=> L-Aspartate + Ammonia (R00485, EC 3.5.1.1). Catalysed by L-asparaginase: MYRA21_0352, ansA (MYRA21_1442).
* 3-Cyano-L-alanine => gamma-Glutamyl-beta-cyanoalanine. 3-Cyano-L-alanine + L-Glutamate <=> gamma-Glutamyl-beta-cyanoalanine + H2O (R03970, EC 2.3.2.2). Catalysed by gamma-glutamyltranspeptidase / glutathione hydrolase: ggt (MYRA21_2349).
* 3-Aminopropiononitrile => gamma-Glutamyl-beta-aminopropiononitrile. 3-Aminopropiononitrile + L-Glutamate <=> gamma-Glutamyl-beta-aminopropiononitrile + H2O (R03971, EC 2.3.2.2). Catalysed by gamma-glutamyltranspeptidase / glutathione hydrolase: ggt.
* Glycine <=> L-Serine. 5,10-Methylenetetrahydrofolate + Glycine + H2O <=> Tetrahydrofolate + L-Serine (R00945, EC 2.1.2.1). Catalysed by glycine hydroxymethyltransferase: MYRA21_2659, MYRA21_3084.
